L-isoleucine biosynthesis in Acinetobacter bouvetii DSM 14964 = CIP 107468

Class: Amino-acid biosynthesis. Proteins placed by automatic annotation (unreviewed entries).

Sub-pathway: 2-oxobutanoate from L-threonine
Step 1 of 1: threonine ammonia-lyase (EC 4.3.1.19). Genes: ilvA (F941_01718, U3H214)
  L-threonine = 2-oxobutanoate + NH4(+) [RHEA:22108]

Sub-pathway: L-isoleucine from 2-oxobutanoate
Step 1 of 4: acetolactate synthase (EC 2.2.1.6). Genes: F941_00507 (N9DUH1), F941_00506 (U3H1B0)
  2 pyruvate + H(+) = (2S)-2-acetolactate + CO2 [RHEA:25249]
Step 2 of 4: ketol-acid reductoisomerase (NADP(+)) (EC 1.1.1.86); ketol-acid reductoisomerase [NAD(P)(+)] (EC 1.1.1.383). Genes: ilvC (F941_00508, N9DN80)
  (2R)-2,3-dihydroxy-3-methylbutanoate + NADP(+) = (2S)-2-acetolactate + NADPH + H(+) [RHEA:22068]
  (2R,3R)-2,3-dihydroxy-3-methylpentanoate + NADP(+) = (S)-2-ethyl-2-hydroxy-3-oxobutanoate + NADPH + H(+) [RHEA:13493]
Step 3 of 4: dihydroxy-acid dehydratase (EC 4.2.1.9). Genes: ilvD (F941_02715, N9C7R1), ilvD (F941_02714, N9C8Q0)
  (2R,3R)-2,3-dihydroxy-3-methylpentanoate = (S)-3-methyl-2-oxopentanoate + H2O [RHEA:27694]
  (2R)-2,3-dihydroxy-3-methylbutanoate = 3-methyl-2-oxobutanoate + H2O [RHEA:24809]
Step 4 of 4: branched-chain-amino-acid transaminase (EC 2.6.1.42). Genes: ilvE (F941_02834, N9C862)
  L-leucine + 2-oxoglutarate = 4-methyl-2-oxopentanoate + L-glutamate [RHEA:18321]
  L-valine + 2-oxoglutarate = 3-methyl-2-oxobutanoate + L-glutamate [RHEA:24813]
  L-isoleucine + 2-oxoglutarate = (S)-3-methyl-2-oxopentanoate + L-glutamate [RHEA:24801]
